# Prostate cancer - Canis lupus familiaris (dog)
KEGG pathway cfa05215
Organism: Canis lupus familiaris (dog) (Eukaryotes > Animals > Mammals > Carnivora)
Projected from a reference pathway through KEGG orthologs, so not all of it need apply to this organism.
Class: Human Diseases > Cancer: specific types

Prostate cancer constitutes a major health problem in Western countries. It is the most frequently diagnosed cancer among men and the second leading cause of male cancer deaths. The identification of key molecular alterations in prostate-cancer cells implicates carcinogen defenses (GSTP1), growth-factor-signaling pathways (NKX3.1, PTEN, and p27), and androgens (AR) as critical determinants of the phenotype of prostate-cancer cells. Glutathione S-transferases (GSTP1) are detoxifying enzymes. Cells of prostatic intraepithelial neoplasia, devoid of GSTP1, undergo genomic damage mediated by carcinogens. NKX3.1, PTEN, and p27 regulate the growth and survival of prostate cells in the normal prostate. Inadequate levels of PTEN and NKX3.1 lead to a reduction in p27 levels and to increased proliferation and decreased apoptosis. Androgen receptor (AR) is a transcription factor that is normally activated by its androgen ligand. During androgen withdrawal therapy, the AR signal transduction pathway also could be activated by amplification of the AR gene, by AR gene mutations, or by altered activity of AR coactivators. Through these mechanisms, tumor cells lead to the emergence of androgen-independent prostate cancer.

[Interactions and regulation (reference wiring, genes placed by orthology)]
* GSTP1 group (GSTP1, 119867218 [GSTP], 476006 [GSTP], 611366 [GSTP]) has lost its interaction with 2-Amino-1-methyl-6-phenylimidazo[4,5-b]pyridine.
* CDKN1B has lost its interaction with the complex of CDK2 + CCNE1/CCNE2.
* The complex of CDK2 + CCNE1/CCNE2 phosphorylates RB1.
* PTEN has lost its interaction with Phosphatidylinositol-3,4,5-trisphosphate.
* NKX3-1 has lost its interaction with AKT3/AKT2/AKT1.
* AKT3/AKT2/AKT1 activates MDM2, CHUK/IKBKB and MTOR by phosphorylation.
* AKT3/AKT2/AKT1 inhibits CASP9, BAD, FOXO1, CDKN1A, CDKN1B and GSK3B by phosphorylation.
* CHUK/IKBKB phosphorylates NFKBIA.
* MDM2 inhibits TP53.
* GSK3B inhibits ATF4 group (ATF4, CREB1, CREB5, CREB3L1, CREB3L3, CREB3L2, CREB3, CREB3L4) and CTNNB1 by phosphorylation.
* ATF4 group inhibits EP300/CREBBP.
* EP300/CREBBP has lost its interaction with TP53.
* CTNNB1 inhibits EP300/CREBBP.
* CTNNB1 activates TCF7 group (TCF7, TCF7L1, TCF7L2, LEF1).
* TCF7 group induces expression of CCND1.
* E2F1/E2F2/E2F3 dissociates from RB1.
* EGF group (EGF, PDGFB, PDGFA, INS, PDGFD, PDGFC, IGF1, TGFA) activates EGFR group (EGFR, FGFR1, PDGFRA, ERBB2, INSRR, IGF1R, PDGFRB, FGFR2).
* EGFR group activates PIK3CB group (PIK3CB, PIK3CG, PIK3CA, PIK3CD, PIK3R1, PIK3R2, PIK3R5, 100856339 [PIK3R1_2_3]) and GRB2.
* PIK3CB group activates PDPK1 and AKT3/AKT2/AKT1 via Phosphatidylinositol-3,4,5-trisphosphate.
* PDPK1 activates AKT3/AKT2/AKT1 by phosphorylation.
* GRB2 activates SOS1/SOS2.
* SOS1/SOS2 activates HRAS/KRAS/NRAS.
* HRAS/KRAS/NRAS activates BRAF/RAF1/ARAF.
* BRAF/RAF1/ARAF activates MAP2K1/MAP2K2 by phosphorylation.
* MAP2K1/MAP2K2 activates MAPK3/MAPK1 by phosphorylation.
* MAPK3/MAPK1 acts indirectly on AR.
* NFKB1/RELA dissociates from NFKBIA.
* NFKB1/RELA induces expression of BCL2.
* Dihydrotestosterone activates the complex of AR + HSP90AB1 group (HSP90AB1, HSP90AA1, HSP90B1, 100687242 [HSP90A]).
* The complex of AR + HSP90AB1 group activates AR.
* Testosterone activates the complex of AR + HSP90AB1 group.
* Progesterone/Flutamide/Estradiol-17beta activates the complex of AR + HSP90AB1 group.

[Genes]
* PIK3CB (477085): phosphatidylinositol 4,5-bisphosphate 3-kinase catalytic subunit beta isoform [K00922; EC 2.7.1.153]
* PIK3CG (483266): phosphatidylinositol 4,5-bisphosphate 3-kinase catalytic subunit gamma isoform isoform X2 [K00922; EC 2.7.1.153]
* PIK3CA (488084): phosphatidylinositol 4,5-bisphosphate 3-kinase catalytic subunit alpha isoform [K00922; EC 2.7.1.153]
* PIK3CD (489644): phosphatidylinositol 4,5-bisphosphate 3-kinase catalytic subunit delta isoform isoform X3 [K00922; EC 2.7.1.153]
* PTEN (403832): phosphatidylinositol 3,4,5-trisphosphate 3-phosphatase and dual-specificity protein phosphatase PTEN [K01110; EC 3.1.3.16, 3.1.3.48, 3.1.3.67]
* PLAT (482840): tissue-type plasminogen activator [K01343; EC 3.4.21.68]
* PLAU (403426): urokinase-type plasminogen activator precursor [K01348; EC 3.4.21.73]
* MMP3 (403445): stromelysin-1 precursor [K01394; EC 3.4.24.17]
* MMP9 (403885): matrix metalloproteinase-9 precursor [K01403; EC 3.4.24.35]
* CTNNB1 (477032): catenin beta-1 [K02105]
* BAD (483763): bcl2-associated agonist of cell death [K02158]
* BCL2 (403416): apoptosis regulator Bcl-2 [K02161]
* CDK2 (100855704): cyclin-dependent kinase 2 isoform X3 [K02206; EC 2.7.11.22]
* NFKB1 (442859): nuclear factor NF-kappa-B p105 subunit [K02580]
* TCF7 (481506): LOW QUALITY PROTEIN: transcription factor 7 [K02620]
* 100856339: phosphatidylinositol 3-kinase regulatory subunit gamma isoform X1 [K02649]
* PIK3R1 (487235): phosphatidylinositol 3-kinase regulatory subunit alpha isoform X1 [K02649]
* PIK3R2 (609956): phosphatidylinositol 3-kinase regulatory subunit beta [K02649]
* PIK3R5 (612805): phosphoinositide 3-kinase regulatory subunit 5 isoform X1 [K02649]
* HRAS (403735): GTPase HRas isoform 1 [K02833]
* GSK3B (478575): glycogen synthase kinase-3 beta isoform X13 [K03083; EC 2.7.11.26]
* SOS1 (483042): son of sevenless homolog 1 (Drosophila) [K03099]
* SOS2 (490682): son of sevenless homolog 2 isoform X1 [K03099]
* 100687242: LOW QUALITY PROTEIN: heat shock protein HSP 90-beta-like [K04079]
* HSP90AB1 (474919): heat shock protein HSP 90-beta [K04079]
* HSP90AA1 (480438): heat shock protein HSP 90-alpha [K04079]
* EGF (403657): pro-epidermal growth factor precursor [K04357]
* PDGFB (442986): platelet-derived growth factor subunit B precursor [K04359, K17386]
* PDGFA (491597): platelet-derived growth factor subunit A precursor [K04359]
* EGFR (404306): epidermal growth factor receptor isoform X1 [K04361; EC 2.7.10.1]
* FGFR1 (100856477): fibroblast growth factor receptor 1 isoform X1 [K04362; EC 2.7.10.1]
* PDGFRA (442860): platelet-derived growth factor receptor alpha [K04363; EC 2.7.10.1]
* GRB2 (483312): growth factor receptor-bound protein 2 [K04364]
* BRAF (475526): serine/threonine-protein kinase B-raf isoform X1 [K04365; EC 2.7.11.1]
* RAF1 (484648): RAF proto-oncogene serine/threonine-protein kinase isoform X1 [K04366; EC 2.7.11.1]
* MAP2K1 (478347): dual specificity mitogen-activated protein kinase kinase 1 [K04368; EC 2.7.12.2]
* MAP2K2 (611939): dual specificity mitogen-activated protein kinase kinase 2 [K04369; EC 2.7.12.2]
* MAPK3 (100855877): mitogen-activated protein kinase 3 [K04371; EC 2.7.11.24]
* MAPK1 (477575): mitogen-activated protein kinase 1 [K04371; EC 2.7.11.24]
* MAPK3 (479790): mitogen-activated protein kinase 3 [K04371; EC 2.7.11.24]
* ATF4 (474503): cyclic AMP-dependent transcription factor ATF-4 [K04374]
* IL1R2 (481330): interleukin-1 receptor type 2 isoform X1 [K04387]
* CASP9 (487432): caspase-9 [K04399; EC 3.4.22.62]
* TP53 (403869): cellular tumor antigen p53 [K04451]
* AKT3 (442964): RAC-gamma serine/threonine-protein kinase isoform X8 [K04456; EC 2.7.11.1]
* AKT2 (449021): RAC-beta serine/threonine-protein kinase [K04456; EC 2.7.11.1]
* AKT1 (490878): RAC-alpha serine/threonine-protein kinase [K04456; EC 2.7.11.1]
* CHUK (477796): inhibitor of nuclear factor kappa-B kinase subunit alpha isoform X3 [K04467; EC 2.7.11.10]
* TCF7L1 (612070): transcription factor 7-like 1 isoform X1 [K04490]
* TCF7L2 (486894): transcription factor 7-like 2 isoform X22 [K04491]
* LEF1 (478507): lymphoid enhancer-binding factor 1 isoform X1 [K04492]
* EP300 (100684945): histone acetyltransferase p300 isoform X1 [K04498; EC 2.3.1.48]
* CREBBP (479866): CREB-binding protein isoform X8 [K04498; EC 2.3.1.48]
* CCND1 (449028): G1/S-specific cyclin-D1 [K04503]
* INS (483665): insulin precursor [K04526]
* GRM1 (484024): metabotropic glutamate receptor 1 isoform X2 [K04603]
* GRM5 (485146): metabotropic glutamate receptor 5 isoform X1 [K04604]
* NFKBIA (480291): NF-kappa-B inhibitor alpha [K04734]
* RELA (483729): transcription factor p65 isoform X2 [K04735]
* ERBB2 (403883): receptor tyrosine-protein kinase erbB-2 precursor [K05083; EC 2.7.10.1]
* INSRR (490405): insulin receptor-related receptor [K05086; EC 2.7.10.1]
* IGF1R (442951): insulin-like growth factor 1 receptor isoform X1 [K05087; EC 2.7.10.1]
* PDGFRB (442985): platelet-derived growth factor receptor beta precursor [K05089; EC 2.7.10.1]
* FGFR2 (415125): fibroblast growth factor receptor 2 precursor [K05093; EC 2.7.10.1]
* PDGFD (479460): platelet-derived growth factor D isoform X2 [K05450]
* PDGFC (482666): platelet-derived growth factor C isoform X1 [K05450]
* IGF1 (610255): insulin-like growth factor I precursor [K05459]
* CREB1 (607922): cyclic AMP-responsive element-binding protein 1 isoform X1 [K05870]
* PDPK1 (479875): 3-phosphoinositide-dependent protein kinase 1 isoform X3 [K06276; EC 2.7.11.1]
* RB1 (476915): LOW QUALITY PROTEIN: retinoblastoma-associated protein isoform X5 [K06618]
* E2F1 (485839): transcription factor E2F1 [K06620, K17454]
* E2F3 (488239): transcription factor E2F3 [K06620]
* CDKN1B (403429): cyclin-dependent kinase inhibitor 1B [K06624]
* CDKN1A (474890): cyclin-dependent kinase inhibitor 1 [K06625]
* CCNE1 (484610): G1/S-specific cyclin-E1 [K06626]
* CCNE2 (487057): G1/S-specific cyclin-E2 isoform X1 [K06626]
* MDM2 (403693): E3 ubiquitin-protein ligase Mdm2 [K06643; EC 2.3.2.27]
* FOXO1 (477295): forkhead box protein O1 [K07201]
* MTOR (478232): serine/threonine-protein kinase mTOR isoform X5 [K07203; EC 2.7.11.1]
* IKBKB (482839): inhibitor of nuclear factor kappa-B kinase subunit beta isoform X1 [K07209; EC 2.7.11.10]
* KRAS (403871): GTPase KRas isoform X1 [K07827]
* NRAS (403872): GTPase NRas [K07828]
* AR (403588): androgen receptor [K08557]
* TGFA (403431): protransforming growth factor alpha [K08774]
* ARAF (491857): serine/threonine-protein kinase A-Raf [K08845; EC 2.7.11.1]
* CREB5 (475266): cyclic AMP-responsive element-binding protein 5 isoform X5 [K09047]
* CREB3L1 (483636): cyclic AMP-responsive element-binding protein 3-like protein 1 [K09048]
* CREB3L3 (485046): cyclic AMP-responsive element-binding protein 3-like protein 3 isoform X1 [K09048]
* CREB3L2 (491369): cyclic AMP-responsive element-binding protein 3-like protein 2 [K09048]
* CREB3 (611934): cyclic AMP-responsive element-binding protein 3 isoform X2 [K09048]
* CREB3L4 (612303): cyclic AMP-responsive element-binding protein 3-like protein 4 [K09048]
* ZEB1 (477966): zinc finger E-box-binding homeobox 1 isoform X1 [K09299]
* NKX3-1 (486114): homeobox protein Nkx-3.1 [K09348]
* E2F2 (100855664): transcription factor E2F2 isoform X1 [K09389]
* ERG (487760): transcriptional regulator ERG isoform X4 [K09435]
* HSP90B1 (404019): endoplasmin precursor [K09487]
* TMPRSS2 (487770): transmembrane protease serine 2 isoform X1 [K09633; EC 3.4.21.122]
* SRD5A2 (403715): 3-oxo-5-alpha-steroid 4-dehydrogenase 2 [K12344; EC 1.3.1.22]
* 100684665: LOW QUALITY PROTEIN: folate receptor alpha-like isoform X3 [K13649]
* 476816: folate receptor beta isoform X2 [K13649]
* 609612: folate receptor alpha [K13649]
* 609621: folate receptor gamma-like isoform X5 [K13649]
* FOLH1B (476775): glutamate carboxypeptidase 2 [K14592; EC 3.4.17.21]
* SLC19A1 (491606): reduced folate transporter isoform X5 [K14609]
* SLC46A1 (491166): proton-coupled folate transporter [K14613]
* 100687820: LOW QUALITY PROTEIN: ETS translocation variant 5-like [K15593]
* ETV5 (607474): ETS translocation variant 5 [K15593]
* SPINT1 (487501): kunitz-type protease inhibitor 1 [K15619]
* 119867218: glutathione S-transferase P-like [K23790; EC 2.5.1.18]
* GSTP1 (476005): glutathione S-transferase pi 1 [K23790; EC 2.5.1.18]
* 476006: glutathione S-transferase P-like [K23790; EC 2.5.1.18]
* 611366: glutathione S-transferase P-like [K23790; EC 2.5.1.18]
